Organism: Verticillium nonalfalfae. Proteins placed by automatic annotation (unreviewed entries).

Other members. Genes: D7B24_003368 (A0A3M9Y069), D7B24_004369 (A0A3M9YDU4), D7B24_004368 (A0A3M9YFP7), XYL1_1 (D7B24_000290, A0A3M9YIB9)

Pathway: xylan degradation (glycan degradation) in Verticillium nonalfalfae.
